Organism: Faecalibacter macacae. Proteins placed by automatic annotation (unreviewed entries).

Sub-pathway: L-isoleucine from 2-oxobutanoate
Step 4 of 4: branched-chain-amino-acid transaminase (EC 2.6.1.42). Genes: EAH69_11370 (A0A3L9M4V7)
  L-leucine + 2-oxoglutarate = 4-methyl-2-oxopentanoate + L-glutamate [RHEA:18321]
  L-isoleucine + 2-oxoglutarate = (S)-3-methyl-2-oxopentanoate + L-glutamate [RHEA:24801]
  L-valine + 2-oxoglutarate = 3-methyl-2-oxobutanoate + L-glutamate [RHEA:24813]

Pathway: L-isoleucine biosynthesis (amino-acid biosynthesis) in Faecalibacter macacae.
